NAD(+) biosynthesis in candidate division MSBL1 archaeon SCGC-AAA261D19

Class: Cofactor biosynthesis. Proteins placed by automatic annotation (unreviewed entries).

Sub-pathway: NAD(+) from deamido-NAD(+) (ammonia route)
Step 1 of 1: NAD(+) synthase (EC 6.3.1.5). Genes: AKJ43_00935 (A0A133V8B1)
  deamido-NAD(+) + NH4(+) + ATP = AMP + diphosphate + NAD(+) + H(+) [RHEA:21188]

Sub-pathway: iminoaspartate from L-aspartate (dehydrogenase route)
Step 1 of 1: aspartate dehydrogenase (EC 1.4.1.21). Genes: nadX (AKJ43_03755, A0A133V3I7)
  L-aspartate + NAD(+) + H2O = oxaloacetate + NH4(+) + NADH + H(+) [RHEA:11788]
  L-aspartate + NADP(+) + H2O = oxaloacetate + NH4(+) + NADPH + H(+) [RHEA:11784]
